L-homoserine biosynthesis

Organism: Zea mays P39
Source: MaizeGDB_E2P2_P39 E2P2 pathway table (computationally predicted pathway/genome database)

Identifier: HOMOSERSYN-PWY
Pathway class: Other Amino Acid Biosynthesis
Linked pathways: L-homoserine -> L-methionine biosynthesis I -> L-threonine biosynthesis; L-homoserine -> L-threonine biosynthesis -> L-methionine biosynthesis I; L-aspartate -> L-aspartate biosynthesis
Evidence in the reference record: experimental

Summary (from the reference record of this pathway):
General Background: The amino-acid L-aspartate is central to the synthesis of several other amino-acids (see superpathway of lysine, threonine and methionine biosynthesis II), amongst those are L-threonine and L-methionine. Both of these compounds are synthesized from L-homoserine via O-phospho-L-homoserine. The pathway presented here shows the conversion of L-aspartate into O-phospho-L-homoserine. Although this pathway is composed of three catalytic steps, in bacteria and plant, the first (EC 2.7.2.4) and third (EC 1.1.1.3) of these steps are catalyzed by a multifunctional enzyme [PMID 16216875].

Reactions in order:
1. L-aspartate + ATP => L-aspartyl-4-phosphate + ADP (EC 2.7.2.4; ASPARTATEKIN-RXN)
   enzyme: aspartate kinase, encoded by Zm00040ab068440, Zm00040ab101520, Zm00040ab104430, Zm00040ab152610, Zm00040ab189080, Zm00040ab189090, Zm00040ab189100, Zm00040ab329120, Zm00040ab447820
2. L-aspartyl-4-phosphate + NADPH + H+ <=> L-aspartate 4-semialdehyde + phosphate + NADP+ (EC 1.2.1.11; ASPARTATE-SEMIALDEHYDE-DEHYDROGENASE-RXN)
   enzyme: aspartate-semialdehyde dehydrogenase, encoded by Zm00040ab228850
3. L-aspartate 4-semialdehyde + NAD(P)H + H+ => L-homoserine + NAD(P)+ (EC 1.1.1.3; HOMOSERDEHYDROG-RXN)
   enzyme: homoserine dehydrogenase, encoded by Zm00040ab104430, Zm00040ab189080, Zm00040ab189090, Zm00040ab189100, Zm00040ab329120, Zm00040ab430910

Genes (11): Zm00040ab068440, Zm00040ab101520, Zm00040ab104430, Zm00040ab152610, Zm00040ab189080, Zm00040ab189090, Zm00040ab189100, Zm00040ab329120, Zm00040ab447820, Zm00040ab228850, Zm00040ab430910
